23S rRNA modification in Pararhizobium T808

Genome GCF_029277445.1 (Alphaproteobacteria); 6 of 12 orthologous groups present.

- RlmE, 23S rRNA U2552 (ribose-2'-O)-methylase RlmE/FtsJ (COG0293; EC 2.1.1.166): PYR65_RS18570 (WP_060635927.1, 259 aa)
- RlmH, 23S rRNA pseudoU1915 N3-methylase RlmH (COG1576; EC 2.1.1.177): PYR65_RS02075 (WP_276119709.1, 160 aa)
- RlmJ, 23S rRNA A2030 N6-methylase RlmJ (COG2961; EC 2.1.1.266): PYR65_RS15820 (WP_276118648.1, 288 aa)
- RlmK, 23S rRNA G2069 N7-methylase RlmK or C1962 C5-methylase RlmI (COG1092; EC 2.1.1.264): PYR65_RS20760 (WP_276121122.1, 325 aa)
- RlmN, 23S rRNA A2503 and tRNA A37 adenine C2-methylase RlmN (COG0820; EC 2.1.1.192): PYR65_RS02705 (WP_276119803.1, 410 aa)
- RluA, 23S rRNA- or tRNA-specific pseudouridine synthase RluA (COG0564; EC 5.4.99.28;EC 5.4.99.29): PYR65_RS06270 (WP_276120335.1, 340 aa), PYR65_RS14640 (WP_276118524.1, 330 aa)
Not found in this genome: RlmF (COG3129), RlmL (COG0116), RlmM (COG2933), RlhA (COG0826), MrnC (COG1939), YhaM (COG3481)
